EMBL GEMs Saccharomonospora glauca K62: TCA cycle
Organism: Saccharomonospora glauca K62
4 reactions and 6 genes.
The model file names no subsystems; reactions are grouped by the subsystem or pathway that their identifiers have in BiGG, VMH, KEGG or MetaCyc, so a group may be only a fragment of its pathway.

- 2-Oxoglutarate + Coenzyme A + H+ + Oxidized ferredoxin → CO2 + Succinyl-CoA + Reduced ferredoxin in the cytosol. 2-oxoglutarate synthase (rev) (EC 1.2.7.3), no gene assigned.
- ATP + Bicarbonate + Pyruvate → ADP + H+ + Oxaloacetate + Phosphate in the cytosol. Pyruvate carboxylase (EC 6.4.1.1), encoded by WP_005462223.1 or WP_005465282.1.
- Nicotinamide adenine dinucleotide + Dihydrolipoamide → H+ + Nicotinamide adenine dinucleotide - reduced + Lipoamide in the cytosol. Pyruvate dehydrogenase (dihydrolipoamide dehydrogenase) reversible (EC 1.8.1.4), encoded by WP_005462459.1 or WP_005462626.1 or (WP_005461638.1 and WP_040918593.1).
- 2-Oxoglutarate + H+ + Lipoamide ⇌ CO2 + S Succinyldihydrolipoamide in the cytosol. Oxoglutarate dehydrogenase (lipoamide) (EC 1.2.4.2), no gene assigned.